Butanoate metabolism - Xylocopilactobacillus apicola
KEGG pathway xap00650
Organism: Xylocopilactobacillus apicola (Prokaryotes > Bacteria > Bacilli > Xylocopilactobacillus)
Projected from a reference pathway through KEGG orthologs, so not all of it need apply to this organism.
Class: Metabolism > Carbohydrate metabolism

Reactions
Acetyl-CoA <=> Acetoacetyl-CoA. 2 Acetyl-CoA <=> CoA + Acetoacetyl-CoA (R00238, EC 2.3.1.9). Catalysed by acetyl-CoA C-acetyltransferase: thil (XA3_13250).
Acetoacetyl-CoA + Acetyl-CoA => (S)-3-Hydroxy-3-methylglutaryl-CoA. (S)-3-Hydroxy-3-methylglutaryl-CoA + CoA <=> Acetyl-CoA + H2O + Acetoacetyl-CoA (R01978, EC 2.3.3.10). Catalysed by hydroxymethylglutaryl-CoA synthase: XA3_13230.
Pyruvate => Acetyl-CoA. Acetyl-CoA + Formate <=> CoA + Pyruvate (R00212, EC 2.3.1.54). Catalysed by formate C-acetyltransferase: XA3_10280.
Pyruvate => (S)-2-Acetolactate. (S)-2-Acetolactate + CO2 <=> 2 Pyruvate (R00226, EC 2.2.1.6). Catalysed by acetolactate synthase I/II/III large subunit: XA3_04630.
(S)-2-Acetolactate => (R)-Acetoin. (S)-2-Acetolactate <=> (R)-Acetoin + CO2 (R02948, EC 4.1.1.5). Catalysed by acetolactate decarboxylase: XA3_04620.
Butanal => Butanoyl-CoA. Butanal + CoA + NAD+ <=> Butanoyl-CoA + NADH + H+ (R01172, EC 1.2.1.10). Catalysed by acetaldehyde dehydrogenase / alcohol dehydrogenase: XA3_11210.
